Pyruvate metabolism in Psychrobacter glaciei
Subsystem of Psychrobacter_glaciei_S31_bc26__testmultiplegenomes_RAST_fbamodel_SEED_model (TheMEMOLab/SalmonMicrobialGenomeAtlas_SMGA), a genome-scale metabolic model of Psychrobacter glaciei. It holds 9 reactions and 11 genes.
The model file names no subsystems; reactions are grouped by the subsystem or pathway that their identifiers have in BiGG, VMH, KEGG or MetaCyc, so a group may be only a fragment of its pathway.

1. phosphate oxaloacetate carboxy lyase adding phosphatephosphoenolpyruvate forming, EC 4.1.1.31
   Phosphate + Oxaloacetate + H+ <=> H2O + CO2 + Phosphoenolpyruvate  (cytosol_0)
   Genes: Psychrobacter_glaciei_S31_bc26__testmultiplegenomes.RAST.CDS.1427

2. S Lactoylglutathione hydrolase, EC 3.1.2.6
   H2O + (R)-S-Lactoylglutathione => GSH + H+ + D-Lactate  (cytosol_0)
   Genes: Psychrobacter_glaciei_S31_bc26__testmultiplegenomes.RAST.CDS.1171

3. S Lactoylglutathione methylglyoxal lyase isomerizing, EC 4.4.1.5
   (R)-S-Lactoylglutathione <=> GSH + 2-Oxopropanal  (cytosol_0)
   Genes: Psychrobacter_glaciei_S31_bc26__testmultiplegenomes.RAST.CDS.2412

4. Lactate NAD plus oxidoreductase, EC 1.1.1.28
   NAD + D-Lactate <=> NADH + Pyruvate + H+  (cytosol_0)
   Genes: Psychrobacter_glaciei_S31_bc26__testmultiplegenomes.RAST.CDS.1632

5. ATP:pyruvate,water phosphotransferase, EC 2.7.9.2
   H2O + ATP + Pyruvate => Phosphate + AMP + Phosphoenolpyruvate + 3 H+  (cytosol_0)
   Genes: Psychrobacter_glaciei_S31_bc26__testmultiplegenomes.RAST.CDS.982

6. acetyl CoA glyoxylate C acetyltransferase thioester hydrolysing carboxymethyl forming, EC 2.3.3.9, 4.1.3.2
   H2O + Acetyl-CoA + Glyoxalate => CoA + H+ + L-Malate  (cytosol_0)
   Genes: Psychrobacter_glaciei_S31_bc26__testmultiplegenomes.RAST.CDS.538

7. S malate NAD plus oxidoreductase decarboxylating, EC 1.1.1.38, 1.1.1.39
   NAD + L-Malate => NADH + CO2 + Pyruvate  (cytosol_0)
   Genes: Psychrobacter_glaciei_S31_bc26__testmultiplegenomes.RAST.CDS.1617

8. (S)-Malate:NADP+ oxidoreductase(oxaloacetate-decarboxylating), EC 1.1.1.40
   NADP + L-Malate => NADPH + CO2 + Pyruvate  (cytosol_0)
   Genes: Psychrobacter_glaciei_S31_bc26__testmultiplegenomes.RAST.CDS.1614

9. (S)-lactaldehyde:NAD+ oxidoreductase, EC 1.2.1.-, 1.2.1.21, 1.2.1.22
   H2O + NAD + L-Lactaldehyde <=> NADH + 2 H+ + L-Lactate  (cytosol_0)
   Genes: Psychrobacter_glaciei_S31_bc26__testmultiplegenomes.RAST.CDS.1374 or Psychrobacter_glaciei_S31_bc26__testmultiplegenomes.RAST.CDS.1375 or Psychrobacter_glaciei_S31_bc26__testmultiplegenomes.RAST.CDS.913

Genes: Psychrobacter_glaciei_S31_bc26__testmultiplegenomes.RAST.CDS.982, Psychrobacter_glaciei_S31_bc26__testmultiplegenomes.RAST.CDS.1427, Psychrobacter_glaciei_S31_bc26__testmultiplegenomes.RAST.CDS.1632, Psychrobacter_glaciei_S31_bc26__testmultiplegenomes.RAST.CDS.1617, Psychrobacter_glaciei_S31_bc26__testmultiplegenomes.RAST.CDS.1614, Psychrobacter_glaciei_S31_bc26__testmultiplegenomes.RAST.CDS.1171, Psychrobacter_glaciei_S31_bc26__testmultiplegenomes.RAST.CDS.538, Psychrobacter_glaciei_S31_bc26__testmultiplegenomes.RAST.CDS.2412, Psychrobacter_glaciei_S31_bc26__testmultiplegenomes.RAST.CDS.1374, Psychrobacter_glaciei_S31_bc26__testmultiplegenomes.RAST.CDS.1375, Psychrobacter_glaciei_S31_bc26__testmultiplegenomes.RAST.CDS.913